Organism: Digitaria exilis
Source: MapMan bin assignment (PLAZA 5.0)

Genes assigned to this bin (2):
- Dexi1A01G0001860
- Dexi1B01G0001820

MapMan bin: Chromatin organisation > post-translational histone modification > histone deacetylation > HD1 histone deacetylase family > class-I histone deacetylase activities > SNL-HDA19 histone deacetylase complex > associated component SAP18
Identifier: 12.3.2.1.1.2.3
Parent bin: Chromatin organisation > post-translational histone modification > histone deacetylation > HD1 histone deacetylase family > class-I histone deacetylase activities > SNL-HDA19 histone deacetylase complex
